Glutathione biosynthesis in Marivibrio halodurans

Class: Sulfur metabolism. Proteins placed by automatic annotation (unreviewed entries).

Sub-pathway: glutathione from L-cysteine and L-glutamate
Step 2 of 2: glutathione synthase (EC 6.3.2.3). Genes: gshB (KAJ83_16810, A0A8J7SKT6)
  gamma-L-glutamyl-L-cysteine + glycine + ATP = glutathione + ADP + phosphate + H(+) [RHEA:13557]
